EMBL GEMs Brachymonas denitrificans DSM 15123: Citric Acid Cycle
Organism: Brachymonas denitrificans DSM 15123
10 reactions and 14 genes.
The model file names no subsystems; reactions are grouped by the subsystem or pathway that their identifiers have in BiGG, VMH, KEGG or MetaCyc, so a group may be only a fragment of its pathway.

- Coenzyme A + S Succinyldihydrolipoamide -> Succinyl-CoA + Dihydrolipoamide in the cytosol. Oxoglutarate dehydrogenase (dihydrolipoamide S-succinyltransferase) (EC 2.3.1.61), encoded by WP_091814828.1.
- Fumarate + H2O <-> L-Malate in the cytosol. Fumarase (EC 4.2.1.2), encoded by WP_091812745.1 or WP_091815207.1.
- L-Malate + Nicotinamide adenine dinucleotide <-> H+ + Nicotinamide adenine dinucleotide - reduced + Oxaloacetate in the cytosol. Malate dehydrogenase (EC 1.1.1.37), encoded by WP_091813787.1.
- Acetyl-CoA + H2O + Oxaloacetate -> Citrate + Coenzyme A + H+ in the cytosol. Citrate synthase (EC 2.3.3.3), encoded by WP_091813772.1.
- Citrate <-> Isocitrate in the cytosol. Aconitase (EC 4.2.1.3), encoded by WP_091813794.1.
- Cis-Aconitate + H2O <-> Isocitrate in the cytosol. Aconitase (half-reaction B, Isocitrate hydro-lyase) (EC 4.2.1.3), encoded by WP_091813794.1.
- Isocitrate + Nicotinamide adenine dinucleotide phosphate <-> 2-Oxoglutarate + CO2 + Nicotinamide adenine dinucleotide phosphate - reduced in the cytosol. Isocitrate dehydrogenase (NADP) (EC 1.1.1.42), encoded by WP_091813440.1.
- 2-Oxoglutarate + Coenzyme A + Nicotinamide adenine dinucleotide -> CO2 + Nicotinamide adenine dinucleotide - reduced + Succinyl-CoA in the cytosol. 2-Oxogluterate dehydrogenase (EC 2.3.1.61), encoded by (WP_091814815.1 and WP_091814825.1 and WP_091814828.1) or (WP_091814825.1 and WP_091814828.1 and WP_091815555.1).
- Citrate <-> Cis-Aconitate + H2O in the cytosol. Aconitase (half-reaction A, Citrate hydro-lyase) (EC 4.2.1.3), encoded by WP_091813794.1.
- Flavin adenine dinucleotide reduced + Fumarate -> Flavin adenine dinucleotide oxidized + Succinate in the cytosol. Succinate dehydrogenase (EC 1.3.5.1), encoded by WP_091813777.1 and WP_091813779.1 and WP_091813781.1 and WP_091813783.1.

Genes: WP_091813794.1, WP_091814828.1, WP_091814815.1, WP_091814825.1, WP_091815555.1, WP_091813772.1, WP_091812745.1, WP_091815207.1, WP_091813440.1, WP_091813787.1, WP_091813777.1, WP_091813779.1, WP_091813781.1, WP_091813783.1